L-cysteine biosynthesis in Brucella daejeonensis

Class: Amino-acid biosynthesis. Proteins placed by automatic annotation (unreviewed entries).

Sub-pathway: L-cysteine from L-serine
Step 1 of 2: serine O-acetyltransferase (EC 2.3.1.30). Genes: FHS76_001574 (A0A7W9EKW7)
  L-serine + acetyl-CoA = O-acetyl-L-serine + CoA [RHEA:24560]
